# Protein translocation > mitochondrion > inner mitochondrion membrane TIM22 insertion system > component Tim8

Organism: Calamus simplicifolius
Source: MapMan bin assignment (PLAZA 5.0)

Genes assigned to this bin (1):
- CALSI_Maker00018026

Identifier: 23.2.4.2
Parent bin: Protein translocation > mitochondrion > inner mitochondrion membrane TIM22 insertion system
